Organism: Pseudomonas segetis. Proteins placed by automatic annotation (unreviewed entries).

Sub-pathway: 5-oxo-4,5-dihydro-2-furylacetate from catechol
Step 1 of 3: catechol 1,2-dioxygenase (EC 1.13.11.1). Genes: SAMN05216255_3542 (A0A239HS00)
  catechol + O2 = cis,cis-muconate + 2 H(+) [RHEA:23852]
Step 3 of 3: muconolactone Delta-isomerase (EC 5.3.3.4). Genes: SAMN05216255_3541 (A0A239HR52)
  (S)-muconolactone = (4,5-dihydro-5-oxofuran-2-yl)-acetate [RHEA:12348]

Sub-pathway: acetyl-CoA and succinyl-CoA from 3-oxoadipate
Step 1 of 2: 3-oxoadipate CoA-transferase (EC 2.8.3.6). Genes: SAMN05216255_0997 (A0A239A8T9), SAMN05216255_0996 (A0A239AAY1), SAMN05216255_1053 (A0A239AC11), SAMN05216255_1052 (A0A239AD81), SAMN05216255_4052 (A0A239IW68), SAMN05216255_4053 (A0A239IXT2), SAMN05216255_4307 (A0A239JDZ8)
  3-oxoadipate + succinyl-CoA = 3-oxoadipyl-CoA + succinate [RHEA:12048]

Pathway: beta-ketoadipate pathway (aromatic compound metabolism) in Pseudomonas segetis.
